L-lysine degradation via saccharopine pathway in Roseateles asaccharophilus

Class: Amino-acid degradation. Proteins placed by automatic annotation (unreviewed entries).

Sub-pathway: glutaryl-CoA from L-lysine
Step 6 of 6: dihydrolipoyllysine-residue succinyltransferase (EC 2.3.1.61). Genes: DFR39_10285 (A0A4R6N904)
  N(6)-[(R)-dihydrolipoyl]-L-lysyl-[protein] + succinyl-CoA = N(6)-[(R)-S(8)-succinyldihydrolipoyl]-L-lysyl-[protein] + CoA [RHEA:15213]
